Organism: Acidovorax temperans. Proteins placed by automatic annotation (unreviewed entries).

Sub-pathway: L-tryptophan from chorismate
Step 1 of 5: anthranilate synthase (EC 4.1.3.27). Genes: trpE (RP29_04975, A0A0D7KBU9)
  chorismate + L-glutamine = anthranilate + pyruvate + L-glutamate + H(+) [RHEA:21732]
Step 2 of 5: anthranilate phosphoribosyltransferase (EC 2.4.2.18). Genes: trpD (RP29_05475, A0A0D7KB13)
  N-(5-phospho-beta-D-ribosyl)anthranilate + diphosphate = 5-phospho-alpha-D-ribose 1-diphosphate + anthranilate [RHEA:11768]
Step 3 of 5: phosphoribosylanthranilate isomerase (EC 5.3.1.24). Genes: trpF (RP29_09970, A0A0D7K9M3)
  N-(5-phospho-beta-D-ribosyl)anthranilate = 1-(2-carboxyphenylamino)-1-deoxy-D-ribulose 5-phosphate [RHEA:21540]
Step 4 of 5: indole-3-glycerol-phosphate synthase (EC 4.1.1.48). Genes: trpC (RP29_05480, A0A0D7KCA1)
  1-(2-carboxyphenylamino)-1-deoxy-D-ribulose 5-phosphate + H(+) = (1S,2R)-1-C-(indol-3-yl)glycerol 3-phosphate + CO2 + H2O [RHEA:23476]
Step 5 of 5: tryptophan synthase (EC 4.2.1.20). Genes: trpB (RP29_09965, A0A0D7K8E8), trpA (RP29_09960, A0A0D7K9C0)
  (1S,2R)-1-C-(indol-3-yl)glycerol 3-phosphate + L-serine = D-glyceraldehyde 3-phosphate + L-tryptophan + H2O [RHEA:10532]

Pathway: L-tryptophan biosynthesis (amino-acid biosynthesis) in Acidovorax temperans.
